RNA processing > pre-mRNA splicing > U2-type-intron-specific major spliceosome > U2 small nuclear ribonucleoprotein particle (snRNP) > protein factor (U2B)
Sequoiadendron giganteum, MapMan bin assignment (PLAZA 5.0)

Identifier: 16.2.1.2.2
Parent bin: RNA processing > pre-mRNA splicing > U2-type-intron-specific major spliceosome > U2 small nuclear ribonucleoprotein particle (snRNP)

Genes assigned to this bin (2):
- SEGI_26823
- SEGI_34663
